Organism: Acerihabitans arboris. Proteins placed by automatic annotation (unreviewed entries).

Sub-pathway: L-ornithine from N(2)-acetyl-L-ornithine (linear)
Step 1 of 1: acetylornithine deacetylase (EC 3.5.1.16). Genes: argE (GRH90_19265, A0A845SIY6)
  N(2)-acetyl-L-ornithine + H2O = L-ornithine + acetate [RHEA:15941]

Sub-pathway: N(2)-acetyl-L-ornithine from L-glutamate
Step 1 of 4: amino-acid N-acetyltransferase (EC 2.3.1.1). Genes: argA (GRH90_22610, A0A845SKT2)
  L-glutamate + acetyl-CoA = N-acetyl-L-glutamate + CoA + H(+) [RHEA:24292]
Step 2 of 4: acetylglutamate kinase (EC 2.7.2.8). Genes: argB (GRH90_19275, A0A845SNB7)
  N-acetyl-L-glutamate + ATP = N-acetyl-L-glutamyl 5-phosphate + ADP [RHEA:14629]
Step 3 of 4: N-acetyl-gamma-glutamyl-phosphate reductase (EC 1.2.1.38). Genes: argC (GRH90_19270, A0A845SQM6)
  N-acetyl-L-glutamate 5-semialdehyde + phosphate + NADP(+) = N-acetyl-L-glutamyl 5-phosphate + NADPH + H(+) [RHEA:21588]
Step 4 of 4: acetylornithine transaminase (EC 2.6.1.11); succinyldiaminopimelate transaminase (EC 2.6.1.17). Genes: astC (GRH90_17325, A0A845SMQ2)
  N(2)-acetyl-L-ornithine + 2-oxoglutarate = N-acetyl-L-glutamate 5-semialdehyde + L-glutamate [RHEA:18049]
  N-succinyl-(2S,6S)-2,6-diaminopimelate + 2-oxoglutarate = (S)-2-succinylamino-6-oxoheptanedioate + L-glutamate [RHEA:11960]

Sub-pathway: carbamoyl phosphate from bicarbonate
Step 1 of 1: carbamoyl-phosphate synthase (glutamine-hydrolyzing) (EC 6.3.5.5). Genes: carA (GRH90_00880, A0A845SF51)
  hydrogencarbonate + L-glutamine + 2 ATP + H2O = carbamoyl phosphate + L-glutamate + 2 ADP + phosphate + 2 H(+) [RHEA:18633]
  L-glutamine + H2O = L-glutamate + NH4(+) [RHEA:15889]
Step 1 of 1: carbamoyl-phosphate synthase (glutamine-hydrolyzing) (EC 6.3.5.5); carbamoyl-phosphate synthase (ammonia) (EC 6.3.4.16). Genes: carB (GRH90_00875, A0A845SD64)
  hydrogencarbonate + L-glutamine + 2 ATP + H2O = carbamoyl phosphate + L-glutamate + 2 ADP + phosphate + 2 H(+) [RHEA:18633]
  hydrogencarbonate + NH4(+) + 2 ATP = carbamoyl phosphate + 2 ADP + phosphate + 2 H(+) [RHEA:18029]

Sub-pathway: L-arginine from L-ornithine and carbamoyl phosphate
Step 2 of 3: argininosuccinate synthase (EC 6.3.4.5). Genes: argG (GRH90_03740, A0A845SG01)
  L-citrulline + L-aspartate + ATP = 2-(N(omega)-L-arginino)succinate + AMP + diphosphate + H(+) [RHEA:10932]
Step 3 of 3: argininosuccinate lyase (EC 4.3.2.1). Genes: argH (GRH90_19280, A0A845SIA7), argH (GRH90_18695, A0A845SNI6)
  2-(N(omega)-L-arginino)succinate = fumarate + L-arginine [RHEA:24020]

Not placed at a step:
Other members. Genes: argR (GRH90_01335, A0A845SEQ8)

Pathway: L-arginine biosynthesis (amino-acid biosynthesis) in Acerihabitans arboris.
